Glycosylphosphatidylinositol (GPI)-anchor biosynthesis in Lachancea thermotolerans
Subsystem of Lachancea_thermotolerans (Yeast-Species-GEMs, models), a genome-scale metabolic model of Lachancea thermotolerans. It holds 6 reactions and 7 genes.

- 6-(N-acetyl-alpha-D-glucosaminyl)-1-phosphatidyl-1D-myo-inositol + H2O <=> 6-(alpha-D-glucosaminyl)-1-phosphatidyl-1D-myo-inositol + acetate + H+ in the endoplasmic reticulum. GPI-anchor assembly, step 2 (EC 3.5.1.89), encoded by GPI12 [C5DDT9_LACTC].
- 6-(alpha-D-glucosaminyl)-1-phosphatidyl-1D-myo-inositol + palmitoyl-CoA <=> 6-(alpha-D-glucosaminyl)-O-acyl-1-phosphatidyl-1D-myo-inositol + coenzyme A in the endoplasmic reticulum. acylation of GPI inositol at 2 position, GPI-anchor assembly, step 3 (EC 2.3.-.-), encoded by GWT1 [C5DG98_LACTC].
- 6-(alpha-D-glucosaminyl)-O-acyl-1-phosphatidyl-1D-myo-inositol + dolichyl D-mannosyl phosphate <=> 6-O-[alpha-D-mannosyl-(1->4)-alpha-D-glucosaminyl]-O-acyl-1-phosphatidyl-1D-myo-inositol + dolichyl phosphate in the endoplasmic reticulum. GPI-anchor assembly, step 5 (EC 2.4.1.-), encoded by PBN1 [C5DK02_LACTC] and GPI14 [C5DCB8_LACTC].
- 6-O-[alpha-D-mannosyl-(1->4)-alpha-D-glucosaminyl]-O-acyl-1-phosphatidyl-1D-myo-inositol + phosphatidylethanolamine backbone <=> 6-O-{2-O-[(2-aminoethyl)phosphoryl]-alpha-D-mannosyl-(1->4)-alpha-D-glucosaminyl}-O-acyl-1-phosphatidyl-1D-myo-inositol in the endoplasmic reticulum. GPI-anchor assembly, step 6 (EC 2.-.-.-), encoded by MCD4 [C5DKI4_LACTC].
- 6-O-{alpha-D-mannosyl-(1->6)-2-O-[(2-aminoethyl)phosphoryl]-alpha-D-mannosyl-(1->4)-alpha-D-glucosaminyl}-O-acyl-1-phosphatidyl-1D-myo-inositol + dolichyl D-mannosyl phosphate <=> 6-O-{alpha-D-mannosyl-(1->2)-alpha-D-mannosyl-(1->6)-2-O-[(2-aminoethyl)phosphoryl]-alpha-D-mannosyl-(1->4)-alpha-D-glucosaminyl}-O-acyl-1-phosphatidyl-1D-myo-inositol in the endoplasmic reticulum. GPI-anchor assembly, step 8 (EC 2.4.1.-), encoded by GPI10 [C5DL32_LACTC].
- 6-O-{alpha-D-mannosyl-(1->2)-alpha-D-mannosyl-(1->6)-2-O-[(2-aminoethyl)phosphoryl]-alpha-D-mannosyl-(1->4)-alpha-D-glucosaminyl}-O-acyl-1-phosphatidyl-1D-myo-inositol + phosphatidylethanolamine backbone <=> 6-[6-(2-aminoethylphosphoryl)-alpha-mannosyl-(1->6)-2-(2-aminoethylphosphoryl)-alpha-mannosyl-(1->6)-alpha-2-(2-aminoethylphosphoryl)mannosyl-(1->4)-alpha-glucosaminyl]-O-acyl-1-phosphatidyl-1D-myo-inositol + diglyceride backbone in the endoplasmic reticulum. GPI-anchor assembly, step 9 (EC 2.-.-.-), encoded by GPI13 [C5DHP9_LACTC].

Genes: GWT1, GPI12, PBN1, GPI14, MCD4, GPI10, GPI13